AGORA2 Mobiluncus holmesii ATCC 35242: Vitamin B2 metabolism
Organism: Mobiluncus holmesii ATCC 35242
3 reactions and 2 genes.
Reactions are grouped by the subsystem they have in other AGORA2 strains.

1. GTP diphosphokinase, EC 2.7.6.5
   ATP + GTP → AMP + Guanosine 3-diphosphate 5-triphosphate + H+  (cytoplasm)
   Genes: HMPREF0576_RS02985

2. Riboflavin Kinase, EC 2.7.1.26
   ATP + Riboflavin → ADP + FMN + H+  (cytoplasm)
   Genes: HMPREF0576_RS01690 and HMPREF0576_RS01690

3. FMN Adenylyltransferase, EC 2.7.7.2
   ATP + FMN + H+ → FAD + Diphosphate  (cytoplasm)
   Genes: HMPREF0576_RS01690 and HMPREF0576_RS01690